Nucleotide Salvage Pathway in Leptospira borgpetersenii serovar Hardjo bovis str L550
Subsystem of EMBL GEMs Leptospira borgpetersenii serovar Hardjo bovis str L550, a genome-scale metabolic model of Leptospira borgpetersenii serovar Hardjo bovis str L550. It holds 78 reactions and 45 genes.
The model file names no subsystems; reactions are grouped by the subsystem or pathway that their identifiers have in BiGG, VMH, KEGG or MetaCyc, so a group may be only a fragment of its pathway.

1. Adenylate kinase (ADK1), EC 2.7.4.3
   AMP + ATP ⇌ 2 ADP  (cytosol)
   Genes: WP_011669442.1

2. Adentylate kinase (GTP) (ADK3), EC 2.7.4.4
   AMP + GTP ⇌ ADP + GDP  (cytosol)
   Genes: WP_011669442.1 or WP_011670376.1

3. Adenylate cyclase (ADNCYC), EC 4.6.1.1
   ATP → CAMP + Diphosphate  (cytosol)
   Genes: WP_011669756.1 or WP_011669823.1 or WP_011670262.1 or WP_011670619.1 or WP_011670626.1 or WP_011670746.1

4. 3',5'-cyclic-nucleotide phosphodiesterase (PDE1), EC 3.1.4.53
   CAMP + H2O → AMP + H+  (cytosol)
   Genes: WP_011670519.1

5. Adenine phosphoribosyltransferase (ADPT), EC 2.4.2.8
   Adenine + 5-Phospho-alpha-D-ribose 1-diphosphate → AMP + Diphosphate  (cytosol)
   Genes: WP_002725579.1 or WP_011671361.1

6. Ap4A synthetase (AP4AS), EC 2.7.7
   2 ATP + H+ → P1,P4-Bis(5'-adenosyl) tetraphosphate + Diphosphate  (cytosol)
   Genes: WP_011670315.1

7. Ap4A hydrolase (AP4AH), EC 3.6.1.41
   P1,P4-Bis(5'-adenosyl) tetraphosphate + H2O → 2 ADP + 2 H+  (cytosol)
   Genes: WP_002723027.1

8. ATP amine hydrolysis (spontaneous) (ATPHs), EC 3.5.4.18
   ATP + H+ + H2O → ITP + Ammonium  (cytosol)
   Genes: none (spontaneous)

9. Adentylate kinase (ITP) (ADK4)
   AMP + ITP ⇌ ADP + IDP  (cytosol)
   Genes: WP_011669442.1

10. Nucleoside-triphosphatase (ITP) (NTP10), EC 3.6.1.5
   H2O + ITP → H+ + IDP + Phosphate  (cytosol)
   Genes: WP_011671182.1

11. Nucleoside triphosphate pyrophosphorylase (itp) (NTPP9), EC 3.6.1.8
   H2O + ITP → H+ + IMP + Diphosphate  (cytosol)
   Genes: WP_011669264.1 or WP_011671106.1

12. 5'-nucleotidase (IMP) (NTD11), EC 3.1.3.5
   H2O + IMP → Inosine + Phosphate  (cytosol)
   Genes: WP_011669537.1

13. Insosine kinase (INSK), EC 2.7.1.73
   ATP + Inosine → ADP + H+ + IMP  (cytosol)

14. Cytidylate kinase (CMP) (CYTK1), EC 2.7.4.25
   ATP + CMP ⇌ ADP + CDP  (cytosol)
   Genes: WP_011670562.1

15. Nucleoside-diphosphate kinase (ATP:CDP) (NDPK3), EC 2.7.4.6
   ATP + CDP ⇌ ADP + CTP  (cytosol)
   Genes: WP_002724748.1

16. Nucleoside-triphosphatase (CTP) (NTP5), EC 3.6.1.5
   CTP + H2O → CDP + H+ + Phosphate  (cytosol)
   Genes: WP_011671182.1

17. Pyruvate kinase(4) (PYK4), EC 2.7.1.40
   CDP + H+ + Phosphoenolpyruvate → CTP + Pyruvate  (cytosol)
   Genes: WP_011671411.1

18. Nucleoside triphosphate pyrophosphorylase (ctp) (NTPP4), EC 3.6.1.8
   CTP + H2O → CMP + H+ + Diphosphate  (cytosol)
   Genes: WP_011671106.1

19. Ribonucleoside-diphosphate reductase (CDP) (RNDR3), EC 1.17.4.1
   CDP + Reduced thioredoxin → DCDP + H2O + Oxidized thioredoxin  (cytosol)
   Genes: WP_002721619.1 or WP_011670153.1

20. Cytidylate kinase (dCMP) (CYTK2), EC 2.7.4.25
   ATP + DCMP ⇌ ADP + DCDP  (cytosol)
   Genes: WP_011670562.1

21. Nucleoside-diphosphate kinase (ATP:dCDP) (NDPK7), EC 2.7.4.6
   ATP + DCDP ⇌ ADP + DCTP  (cytosol)
   Genes: WP_002724748.1

22. DCTP deaminase (DCTPD), EC 3.5.4.13
   DCTP + H+ + H2O → DUTP + Ammonium  (cytosol)
   Genes: WP_011671221.1

23. DUTP diphosphatase (DUTPDP), EC 3.6.1.23
   DUTP + H2O → DUMP + H+ + Diphosphate  (cytosol)
   Genes: WP_011670655.1

24. 5'-nucleotidase (dUMP) (NTD1), EC 3.1.3.89
   DUMP + H2O → Deoxyuridine + Phosphate  (cytosol)
   Genes: WP_011669537.1

25. Deoxyuridine kinase (ATP:Deoxyuridine) (DURIK1), EC 2.7.1.21
   ATP + Deoxyuridine → ADP + DUMP + H+  (cytosol)

26. Thymidylate synthase (TMDS), EC 2.1.1.45
   DUMP + 5,10-Methylenetetrahydrofolate → 7,8-Dihydrofolate + DTMP  (cytosol)
   Genes: WP_011670215.1

27. DTMP kinase (DTMPK), EC 2.7.4.9
   ATP + DTMP ⇌ ADP + DTDP  (cytosol)
   Genes: WP_011670718.1

28. Nucleoside-diphosphate kinase (ATP:dTDP) (NDPK4), EC 2.7.4.6
   ATP + DTDP ⇌ ADP + DTTP  (cytosol)
   Genes: WP_002724748.1

29. Nucleoside triphosphate pyrophosphorylase (dttp) (NTPP7), EC 3.6.1.19
   DTTP + H2O → DTMP + H+ + Diphosphate  (cytosol)
   Genes: WP_011671106.1

30. 5'-nucleotidase (dTMP) (NTD5), EC 3.1.3.89
   DTMP + H2O → Phosphate + Thymidine  (cytosol)
   Genes: WP_011669537.1

31. Thymidine kinase (ATP:thymidine) (TMDK1), EC 2.7.1.21
   ATP + Thymidine → ADP + DTMP + H+  (cytosol)
   Genes: WP_011670718.1

32. Uridylate kinase (dUMP) (URIDK2r), EC 2.7.4.9
   ATP + DUMP ⇌ ADP + DUDP  (cytosol)
   Genes: WP_002727321.1 or WP_011670562.1

33. Nucleoside-diphosphate kinase (ATP:dUDP) (NDPK6), EC 2.7.4.6
   ATP + DUDP ⇌ ADP + DUTP  (cytosol)
   Genes: WP_002724748.1

34. Nucleoside triphosphate pyrophosphorylase (dctp) (NTPP3), EC 3.6.1.65
   DCTP + H2O → DCMP + H+ + Diphosphate  (cytosol)
   Genes: WP_011671106.1

35. 5'-nucleotidase (dCMP) (NTD3), EC 3.1.3.89
   DCMP + H2O → Deoxycytidine + Phosphate  (cytosol)
   Genes: WP_011669537.1

36. Diguanylate cyclase (DGUNC)
   2 GTP → 2 Diphosphate + Cyclic diguanosine monophosphate  (cytosol)
   Genes: WP_000849259.1 or WP_002731710.1 or WP_002753445.1 or WP_011669625.1 or WP_011670261.1 or WP_011670420.1 or WP_011670519.1 or WP_011670529.1 or WP_011671292.1

37. GTP diphosphohydrolase (GTPH1), EC 3.6.1.5
   GTP + 2 H2O → GMP + 2 H+ + 2 Phosphate  (cytosol)
   Genes: WP_011670662.1

38. Guanylate kinase (GMP:ATP) (GK1), EC 2.7.4.8
   ATP + GMP ⇌ ADP + GDP  (cytosol)
   Genes: WP_011670376.1

39. 5'-nucleotidase (GMP) (NTD9), EC 3.1.3.5
   GMP + H2O → Guanosine + Phosphate  (cytosol)
   Genes: WP_011669537.1

40. Guanosine kinase (GSNK), EC 2.7.1.73
   ATP + Guanosine → ADP + GMP + H+  (cytosol)

41. GTP amine hydrolysis (spontaneous) (GTPHs)
   GTP + H+ + H2O → Ammonium + XTP  (cytosol)
   Genes: none (spontaneous)

42. Nucleoside triphosphate pyrophosphorylase (xtp) (NTPP11), EC 3.6.1.66
   H2O + XTP → H+ + Diphosphate + Xanthosine 5'-phosphate  (cytosol)
   Genes: WP_011669264.1

43. 5'-nucleotidase (XMP) (NTD10), EC 3.1.3.5
   H2O + Xanthosine 5'-phosphate → Phosphate + Xanthosine  (cytosol)
   Genes: WP_011669537.1

44. Guanylate cyclase (GUACYC), EC 4.6.1.2
   GTP → 3',5'-Cyclic GMP + Diphosphate  (cytosol)
   Genes: WP_011669756.1 or WP_011670262.1

45. 3',5'-cyclic-nucleotide phosphodiesterase (PDE4), EC 3.1.4.35
   3',5'-Cyclic GMP + H2O → GMP + H+  (cytosol)
   Genes: WP_011670519.1

46. Guanine deaminase (GUAD), EC 3.5.4.3
   Guanine + H+ + H2O → Ammonium + Xanthine  (cytosol)
   Genes: WP_011669173.1 or WP_011670983.1

47. Xanthine phosphoribosyltransferase (XPPT), EC 2.4.2.8
   5-Phospho-alpha-D-ribose 1-diphosphate + Xanthine → Diphosphate + Xanthosine 5'-phosphate  (cytosol)
   Genes: WP_002725579.1

48. Guanine phosphoribosyltransferase (GUAPRT), EC 2.4.2.8
   Guanine + 5-Phospho-alpha-D-ribose 1-diphosphate → GMP + Diphosphate  (cytosol)
   Genes: WP_002725579.1

49. Hypoxanthine phosphoribosyltransferase (Hypoxanthine) (HXPRT), EC 2.4.2.8
   Hypoxanthine + 5-Phospho-alpha-D-ribose 1-diphosphate → IMP + Diphosphate  (cytosol)
   Genes: WP_002725579.1

50. Linear diguanylate phosphodiesterase (LDGUNPD)
   H2O + 5-Phosphoguanylyl(3->5)guanosine → 2 GMP + H+  (cytosol)

51. Nucleoside-diphosphate kinase (ATP:GDP) (NDPK1), EC 2.7.4.6
   ATP + GDP ⇌ ADP + GTP  (cytosol)
   Genes: WP_002724748.1

52. Nucleoside-diphosphate kinase (ATP:UDP) (NDPK2), EC 2.7.4.6
   ATP + UDP ⇌ ADP + UTP  (cytosol)
   Genes: WP_002724748.1

53. Nucleoside triphosphate pyrophosphorylase (utp) (NTPP8), EC 3.6.1.8
   H2O + UTP → H+ + Diphosphate + UMP  (cytosol)
   Genes: WP_011671106.1

54. 5'-nucleotidase (UMP) (NTD2), EC 3.1.3.5
   H2O + UMP → Phosphate + Uridine  (cytosol)
   Genes: WP_011669537.1

55. UMP kinase (UMPK), EC 2.7.4.4
   ATP + UMP ⇌ ADP + UDP  (cytosol)
   Genes: WP_002727321.1 or WP_011670562.1

56. Nicotinate-nucleotide adenylyltransferase (NNATr), EC 2.7.7.18
   ATP + H+ + Nicotinate D-ribonucleotide ⇌ Deamino-NAD+ + Diphosphate  (cytosol)
   Genes: WP_011669541.1

57. 5'-nucleotidase (CMP) (NTD4), EC 3.1.3.91
   CMP + H2O → Cytidine + Phosphate  (cytosol)
   Genes: WP_011669537.1

58. ATP:cytidine 5'-phosphotransferase (CYTDK1), EC 2.7.1.48
   ATP + Cytidine → ADP + CMP + H+  (cytosol)

59. 5'-nucleotidase (AMP) (NTD7), EC 3.1.3.5
   AMP + H2O → Adenosine + Phosphate  (cytosol)
   Genes: WP_011669537.1

60. Adenosine deaminase (ADA), EC 3.5.4.4
   Adenosine + H+ + H2O → Inosine + Ammonium  (cytosol)
   Genes: WP_011670821.1 or WP_011670958.1

61. Adenosine kinase (ADNK1), EC 2.7.1.74
   Adenosine + ATP → ADP + AMP + H+  (cytosol)
   Genes: WP_002725176.1 or WP_011669442.1

62. Nucleoside-triphosphatase (GTP) (NTP3), EC 3.6.5.6
   GTP + H2O → GDP + H+ + Phosphate  (cytosol)
   Genes: WP_011671182.1

63. Nucleoside triphosphate pyrophosphorylase (gtp) (NTPP2), EC 3.6.1.8
   GTP + H2O → GMP + H+ + Diphosphate  (cytosol)
   Genes: WP_011671106.1 or WP_026054147.1

64. Nucleoside triphosphate pyrophosphorylase (atp) (NTPP6), EC 3.6.1.8
   ATP + H2O → AMP + H+ + Diphosphate  (cytosol)
   Genes: WP_011671106.1

65. Pyruvate kinase(2) (PYK2), EC 2.7.1.40
   H+ + Phosphoenolpyruvate + UDP → Pyruvate + UTP  (cytosol)
   Genes: WP_011671411.1

66. Pyruvate kinase(3) (PYK3), EC 2.7.1.40
   GDP + H+ + Phosphoenolpyruvate → GTP + Pyruvate  (cytosol)
   Genes: WP_011671411.1

67. Ribonucleoside-diphosphate reductase (ADP) (RNDR1), EC 1.17.4.1
   ADP + Reduced thioredoxin → DADP + H2O + Oxidized thioredoxin  (cytosol)
   Genes: WP_002721619.1 or WP_011670153.1

68. Deoxyadenylate kinase (DADK), EC 2.7.4.3
   ATP + DAMP ⇌ ADP + DADP  (cytosol)
   Genes: WP_011669442.1 or WP_011670324.1

69. Nucleoside-diphosphate kinase (ATP:dADP) (NDPK8), EC 2.7.4.6
   ATP + DADP ⇌ ADP + DATP  (cytosol)
   Genes: WP_002724748.1

70. Nucleoside triphosphate pyrophosphorylase (datp) (NTPP5), EC 3.6.1.19
   DATP + H2O → DAMP + H+ + Diphosphate  (cytosol)
   Genes: WP_011671106.1

71. 5'-nucleotidase (dAMP) (NTD6), EC 3.1.3.89
   DAMP + H2O → Deoxyadenosine + Phosphate  (cytosol)
   Genes: WP_011669537.1

72. Ribonucleoside-diphosphate reductase (GDP) (RNDR2), EC 1.17.4.1
   GDP + Reduced thioredoxin → DGDP + H2O + Oxidized thioredoxin  (cytosol)
   Genes: WP_002721619.1 or WP_011670153.1

73. Deoxyguanylate kinase (dGMP:ATP) (DGK1), EC 2.7.4.8
   ATP + DGMP ⇌ ADP + DGDP  (cytosol)
   Genes: WP_011670376.1

74. Nucleoside-diphosphate kinase (ATP:dGDP) (NDPK5), EC 2.7.4.6
   ATP + DGDP ⇌ ADP + DGTP  (cytosol)
   Genes: WP_002724748.1

75. Nucleoside triphosphate pyrophosphorylase (dgtp) (NTPP1), EC 3.6.1.19
   DGTP + H2O → DGMP + H+ + Diphosphate  (cytosol)
   Genes: WP_011671106.1 or WP_026054147.1

76. 5'-nucleotidase (dGMP) (NTD8), EC 3.1.3.89
   DGMP + H2O → Deoxyguanosine + Phosphate  (cytosol)
   Genes: WP_011669537.1

77. Nucleoside triphosphate tripolyhydrolase (NTPTP1), EC 3.1.5.1
   DGTP + H2O → Deoxyguanosine + Inorganic triphosphate  (cytosol)
   Genes: WP_011670201.1

78. Ribonucleoside-diphosphate reductase (UDP) (RNDR4), EC 1.17.4.1
   Reduced thioredoxin + UDP → DUDP + H2O + Oxidized thioredoxin  (cytosol)
   Genes: WP_002721619.1 or WP_011670153.1